Organism: Nocardioides agri. Proteins placed by automatic annotation (unreviewed entries).

Sub-pathway: protein N(6)-(lipoyl)lysine from octanoyl-[acyl-carrier-protein]
Step 1 of 2: lipoyl(octanoyl) transferase (EC 2.3.1.181). Genes: lipB (GON03_02550, A0A6L6XLI6)
  octanoyl-[ACP] + L-lysyl-[protein] = N(6)-octanoyl-L-lysyl-[protein] + holo-[ACP] + H(+) [RHEA:17665]
Step 2 of 2: lipoyl synthase (EC 2.8.1.8). Genes: lipA (GON03_02565, A0A6L6XMS1)
  [[Fe-S] cluster scaffold protein carrying a second [4Fe-4S](2+) cluster] + N(6)-octanoyl-L-lysyl-[protein] + 2 oxidized [2Fe-2S]-[ferredoxin] + 2 S-adenosyl-L-methionine + 4 H(+) = [[Fe-S] cluster scaffold protein] + N(6)-[(R)-dihydrolipoyl]-L-lysyl-[protein] + 4 Fe(3+) + 2 hydrogen sulfide + 2 5'-deoxyadenosine + 2 L-methionine + 2 reduced [2Fe-2S]-[ferredoxin] [RHEA:16585]

Pathway: protein lipoylation via endogenous pathway (protein modification) in Nocardioides agri.
